# misc > myrosinases-lectin-jacalin;hormone metabolism

Organism: Chlamydomonas reinhardtii
Source: MapMan bin assignment (MapMan 3, JGI v5.5)

misc > myrosinases-lectin-jacalin;hormone metabolism > jasmonate (2):
- CHLRE_03g146307v5 (uncharacterized protein)
- CHLRE_03g146447v5 (uncharacterized protein)

Parent bin: "misc
Child terms with annotated genes: misc > myrosinases-lectin-jacalin;hormone metabolism > jasmonate (2)
